Coenzyme A biosynthesis in Phytopseudomonas straminea

Class: Cofactor biosynthesis. Proteins placed by automatic annotation (unreviewed entries).

Sub-pathway: CoA from (R)-pantothenate
Step 1 of 5: pantothenate kinase (EC 2.7.1.33). Genes: coaX (SAMN05216372_1202, A0A1I1ZTB6)
  (R)-pantothenate + ATP = (R)-4'-phosphopantothenate + ADP + H(+) [RHEA:16373]
Step 3 of 5: phosphopantothenoylcysteine decarboxylase (EC 4.1.1.36); phosphopantothenate--cysteine ligase (CTP) (EC 6.3.2.5). Genes: coaBC (SAMN05216372_101565, A0A1I1S672)
  N-[(R)-4-phosphopantothenoyl]-L-cysteine + H(+) = (R)-4'-phosphopantetheine + CO2 [RHEA:16793]
  (R)-4'-phosphopantothenate + L-cysteine + CTP = N-[(R)-4-phosphopantothenoyl]-L-cysteine + CMP + diphosphate + H(+) [RHEA:19397]
Step 4 of 5: pantetheine-phosphate adenylyltransferase (EC 2.7.7.3). Genes: coaD (SAMN05216372_110112, A0A1I1YCP5)
  (R)-4'-phosphopantetheine + ATP + H(+) = 3'-dephospho-CoA + diphosphate [RHEA:19801]
Step 5 of 5: dephospho-CoA kinase (EC 2.7.1.24). Genes: coaE (SAMN05216372_10161, A0A1I1RBL7)
  3'-dephospho-CoA + ATP = ADP + CoA + H(+) [RHEA:18245]
